# Vesicle trafficking > multi-pathway trafficking regulation > vesicle tethering > RAB-GTPase activities > G-class RAB GTPase

Organism: Cucumis sativus
Source: MapMan bin assignment (MapMan store resource 536)

Genes assigned to this bin (4):
- csav3_2g017730
- csav3_7g021710
- csav3_7g023490
- csav3_7g033340

Identifier: 22.5.2.1.7
Parent bin: Vesicle trafficking > multi-pathway trafficking regulation > vesicle tethering > RAB-GTPase activities
